Organism: Mus musculus

Inferred computationally, by protein orthology, from the curated human pathway; names of forms and residue numbers follow that pathway's proteins.

Steps in order:

Step 1: HAS1,2,3 mediate the polymerization and export of HA
Reaction: UDP-GlcNAc [cytosol] + UDP-GlcA [cytosol] => HA [extracellular region] + 2 H+ [cytosol] + 2 UDP [cytosol]
Enzyme or catalyst: HAS1,2,3:Mg2+ [plasma membrane], hyaluronan synthase activity (EC 2.4.1.212)
Activators (+): UTP [extracellular region] | UDP-Glc [extracellular region]
Where:
  UDP-GlcNAc = UDP-N-acetyl-alpha-D-glucosamine(2-)
  UDP-GlcA = UDP-alpha-D-glucuronate(3-)
  HAS1,2,3:Mg2+ = complex of HAS1,2,3, Mg2+
  HAS1,2,3 = any of HAS1, HAS3, HAS2
  UDP-Glc = UDP-alpha-D-glucose(2-)
PMID: 9083017, 37769351, 35355017, 24847057, 8798544, 28188289, 8798477, 22343360
Follows, from another pathway: GlcNAc1P is dephosphorylated to UDP-N-acetyl-glucosamine; UDP-glucose is oxidised to UDP-glucuronate
Leads to: step 2, step 3
Leads on, in another pathway, to: SPAM1 randomly cleaves HA; CEMIP hydrolyzes HA

Step 2: Receptor-mediated uptake of HA
Reaction: HA [extracellular region] + HYAL2 [plasma membrane] + HARs [plasma membrane] => HA:HAR:HYAL2 [plasma membrane]
Enzyme or catalyst: HARs [plasma membrane], cargo receptor activity
Where:
  HARs = any of CD44, HMMR, LYVE1, STAB2(1136-2551)
  HA:HAR:HYAL2 = complex of HA, HYAL2, HARs
PMID: 15208308, 1426053, 18434317, 8890751, 10037799, 9601098, 17145755, 1703543
Follows, from another pathway: CEMIP hydrolyzes HA; SPAM1 randomly cleaves HA
Leads on, in another pathway, to: HYAL2 hydrolyses HA into 20kDa fragments; HA:HAR:HYAL2 binds to SLC9A1:p-CHP:Ca2+

Step 3: Growing HA is extruded from the cell by ABCC5
Reaction: HA polymer [cytosol] => HA [extracellular region]
Enzyme or catalyst: ABCC5 [plasma membrane], transmembrane transporter activity
PMID: 25699059, 17540771

Genes (sub-pathways included) (20): Abcc5, Cd44, Cemip, Chp1, Gusb, Has1, Has2, Has3, Hexa, Hexb, Hmmr, Hyal1, Hyal2, Hyal3, Hyal4, Hyal5, Lyve1, Slc17a5, Slc9a1, Stab2

Pathway: Hyaluronan metabolism
Reactome R-MMU-2142845; GO: hyaluronan metabolic process (GO:0030212)

Part of: Glycosaminoglycan metabolism
Sub-pathways:
- Hyaluronan degradation

PMID: 15229478, 10930435, 19442142